A KEGG organism pathway
Organism: Streptomyces rimosus (Prokaryotes > Bacteria > Actinomycetota > Streptomyces)
The steps and any description are KEGG's general ones. This genome's genes are matched to them by orthology.

## Reactions
* Daidzin => Daidzein. Daidzin + H2O <=> Daidzein + beta-D-Glucose (R13051, EC 3.2.1.21). Catalysed by beta-glucosidase: CP984_28065; beta-glucosidase: CP984_26085, CP984_27480.
* Genistin => Genistein. Genistin + H2O <=> Genistein + beta-D-Glucose (R13052, EC 3.2.1.21). Catalysed by beta-glucosidase: CP984_28065; beta-glucosidase: CP984_26085, CP984_27480.
* Isoquercitrin => Quercetin. Isoquercitrin + H2O <=> Quercetin + beta-D-Glucose (R13065, EC 3.2.1.21). Catalysed by beta-glucosidase: CP984_28065; beta-glucosidase: CP984_26085, CP984_27480.
* Naringenin 7-O-beta-D-glucoside => Naringenin. Naringenin 7-O-beta-D-glucoside + H2O <=> Naringenin + beta-D-Glucose (R13081, EC 3.2.1.21). Catalysed by beta-glucosidase: CP984_28065; beta-glucosidase: CP984_26085, CP984_27480.

## Compounds on the reference map, across all species
Oxaloacetate; Quercetin; Naringenin; 4-Hydroxyphenylacetate; Phloretin; Dihydrokaempferol; 3,4-Dihydroxyphenylacetate; Apigenin; Luteolin; Taxifolin; Phloretate; Phloroglucinol; Isoquercitrin; Rutin; Eriodictyol; Kaempferol; Genistein; Naringenin 7-O-beta-D-glucoside; Genistin; Naringin; Daidzein; Daidzin; 3,4-Dihydroxyphenylpropanoate; Puerarin; 4-Hydroxycinnamoylmethane; Equol; Dihydrogenistein; Alphitonin; Maesopsin; (R)-Dihydrodaidzein; (S)-Dihydrodaidzein; (3S,4R)-Tetrahydrodaidzein; O-Desmethylangolensin; 6'-Hydroxy-O-desmethylangolensin; 3-Hydroxyphloretin; 5,7,8-Trihydroxy-2-(4-hydroxyphenyl)-2,3-dihydro-4H-chromen-4-one; (2E,4E)-2,4-Dihydroxy-4-[6-(4-hydroxyphenyl)-2,4-dioxodihydro-2H-pyran-3(4H)-ylidene]but-2-enoate; 5-(4-Hydroxyphenyl)-3-oxovalero-delta-lactone; 5-Hydroxy-5-(4-hydroxyphenyl)-3-oxopentanoate; 4-Hydroxy-4-(4-hydroxyphenyl)-butan-2-one

This pathway is Degradation of flavonoids - Streptomyces rimosus.
KEGG pathway srim00946
Class: Metabolism > Biosynthesis of other secondary metabolites

Flavonoids are polyphenolic compounds with the C6-C3-C6 skeleton structure. Natural flavonoids, including their O-glycoside and C-glycoside forms, are synthesized as plant secondary metabolites and thus ubiquitously found in foods of plant origin. Because of the potential health benefits of dietary flavonoids, there has been much interest in characterizing the involvement of gut microbiome and identifying key metabolites and their interactions. For example, equol metabolized from soy products is known to have estrogenic activity.

## Related pathways
* Citrate cycle (TCA cycle)
